AGORA2 Paludibacter propionicigenes WB4: Pentose and glucuronate interconversions
Organism: Paludibacter propionicigenes WB4
10 reactions and 10 genes.
Reactions are grouped by the subsystem they have in other AGORA2 strains.

reaction | equation | compartment | EC | gene rule | PMID
arabinose-5-phosphate isomerase | D-ribulose 5-phosphate(2-) ⇌ D-Arabinose 5-phosphate | cytoplasm | 5.3.1.13 | PALPR_RS08405 | -
L-arabinitol:NADP oxidoreductase | L-arabinitol + NADP+ ⇌ L-arabinose + H+ + NADPH | cytoplasm | 1.1.1.21 | - | -
L-arabinose isomerase | L-arabinose ⇌ L-Ribulose | cytoplasm | 5.3.1.4 | PALPR_RS13840 | -
glucuronate isomerase (D-glucuronate) | D-glucuronate ⇌ D-Fructuronate | cytoplasm | 5.3.1.12 | PALPR_RS02765 | -
Mannonate oxidoreductase | D-Mannonate + NAD+ ⇌ D-Fructuronate + H+ + NADH | cytoplasm | 1.1.1.57 | PALPR_RS02780 or PALPR_RS02195 | -
glucuronate isomerase (D-galacturonate) | D-Galacturonate ⇌ D-Tagaturonate | cytoplasm | 5.3.1.12 | PALPR_RS02765 | -
D-mannonate hydrolyase | D-Mannonate → 2-Dehydro-3-deoxy-D-gluconate + H2O | cytoplasm | 4.2.1.8 | PALPR_RS02785 or PALPR_RS02190 | -
2-dehydro-3-deoxygluconokinase | 2-Dehydro-3-deoxy-D-gluconate + ATP → 2-Dehydro-3-deoxy-D-gluconate 6-phosphate + ADP + H+ | cytoplasm | 2.7.1.178, 2.7.1.45 | PALPR_RS02760 | -
L-ribulose-phosphate 4-epimerase | L-Ribulose 5-phosphate ⇌ D-xylulose 5-phosphate(2-) | cytoplasm | 5.1.3.4 | PALPR_RS13850 | -
xylose isomerase | aldehydo-D-xylose ⇌ D-xylulose | cytoplasm | 5.3.1.5 | PALPR_RS03420 | -